EMBL GEMs Niabella ginsenosidivorans BS26: Aromatic Compounds Degradation, B Ketoadipate pathway
Organism: Niabella ginsenosidivorans BS26
6 reactions and 3 genes.
The model file names no subsystems; reactions are grouped by the subsystem or pathway that their identifiers have in BiGG, VMH, KEGG or MetaCyc, so a group may be only a fragment of its pathway.

- H+ + NADH + O2 + Benzoate -> NAD+ + Cis-1,2-Dihydroxycyclohexa-3,5-diene-1-carboxylate in the cytosol. Benzoate 1,2-dioxygenase (EC 1.14.12.10), no gene assigned.
- NAD+ + Cis-1,2-Dihydroxycyclohexa-3,5-diene-1-carboxylate -> CO2 + NADH + Catechol in the cytosol. 1,2-dihydrodihydroxybenzoate dehydrogenase (EC 1.3.1.25), encoded by WP_067756585.1.
- O2 + Catechol -> 2 H+ + Cis,cis-Muconate in the cytosol. Catechol 1,2-dioxygenase; (EC 1.13.11.1), no gene assigned.
- H+ + Cis,cis-Muconate <-> Mucolactone in the cytosol. Muconate cycloisomerase (EC 5.5.1.1), encoded by WP_084490339.1.
- Mucolactone <-> 5-Oxo-4,5-dihydrofuran-2-acetate in the cytosol. Mucolactone isomerase (EC 5.3.3.4), no gene assigned.
- H2O + 5-Oxo-4,5-dihydrofuran-2-acetate -> H+ + 3-Oxoadipate in the cytosol. 3-oxoadipate enol-lactone hydrolase (EC 3.1.1.24), encoded by WP_084490404.1.

Genes: WP_067756585.1, WP_084490339.1, WP_084490404.1